Target: C2cd3
Organism: Mus musculus (translated from human by orthology)
Identifier: Q52KB6
Protein name: C2 domain-containing protein 3

Regulation collected from pathway and interaction resources:
- Ar (Androgen receptor) regulates transcription of C2cd3 [HTRIdb; PMID 20610535]
- Foxp3 (Forkhead box protein P3) regulates transcription of C2cd3 [HTRIdb; PMID 20554955]
- Hif1a (Hypoxia-inducible factor 1-alpha) regulates transcription of C2cd3 [HTRIdb; PMID 19828020]
- Binding partners, no direction known: Ofd1 [HINT, IntAct; PMID 24997988, 26496610]